# Proteasome - Streptomyces dengpaensis
KEGG pathway sdx03050
Organism: Streptomyces dengpaensis (Prokaryotes > Bacteria > Actinomycetota > Streptomyces)
Projected from a reference pathway through KEGG orthologs, so not all of it need apply to this organism.
Class: Genetic Information Processing > Folding, sorting and degradation

[Genes]
* arc (C4B68_32450): proteasome ATPase [K13527]
* prcA (C4B68_32475): proteasome subunit alpha [K03432; EC 3.4.25.1]
* prcB (C4B68_32470): proteasome subunit beta [K03433; EC 3.4.25.1]
